# Nucleotide excision repair - Streptomyces griseoincarnatus
KEGG pathway sgro03420
Organism: Streptomyces griseoincarnatus (Prokaryotes > Bacteria > Actinomycetota > Streptomyces)
Genes are placed on KEGG's reference pathway by orthology. The organism may not use every step.
Class: Genetic Information Processing > Replication and repair

[Genes]
mfd (UBV09_13755): (GenBank) transcription-repair coupling factor [K03723; EC 5.6.2.4]
UBV09_00395: excinuclease ABC subunit UvrA [K03701]
uvrA (UBV09_08100): (GenBank) excinuclease ABC subunit UvrA [K03701]
uvrB (UBV09_08140): (GenBank) excinuclease ABC subunit UvrB [K03702]
uvrC (UBV09_08070): (GenBank) excinuclease ABC subunit UvrC [K03703]
pcrA (UBV09_20705): (GenBank) DNA helicase PcrA [K03657; EC 5.6.2.4]
UBV09_22435: ATP-dependent DNA helicase [K03657; EC 5.6.2.4]
UBV09_22455: ATP-dependent DNA helicase UvrD2 [K03657; EC 5.6.2.4]
polA (UBV09_08340): (GenBank) DNA polymerase I [K02335; EC 2.7.7.7]
ligA (UBV09_23950): (GenBank) NAD-dependent DNA ligase LigA [K01972; EC 6.5.1.2]
UBV09_14980: DNA repair helicase XPB [K10843; EC 5.6.2.4]
